# Citrate cycle (TCA cycle) - Kutzneria albida
KEGG pathway kal00020
Organism: Kutzneria albida (Prokaryotes > Bacteria > Actinomycetota > Kutzneria)
Genes are placed on KEGG's reference pathway by orthology. The organism may not use every step.
Class: Metabolism > Carbohydrate metabolism

The citrate cycle (TCA cycle, Krebs cycle) is an important aerobic pathway for the final steps of the oxidation of carbohydrates and fatty acids. The cycle starts with acetyl-CoA, the activated form of acetate, derived from glycolysis and pyruvate oxidation for carbohydrates and from beta oxidation of fatty acids. The two-carbon acetyl group in acetyl-CoA is transferred to the four-carbon compound of oxaloacetate to form the six-carbon compound of citrate. In a series of reactions two carbons in citrate are oxidized to CO2 and the reaction pathway supplies NADH for use in the oxidative phosphorylation and other metabolic processes. The pathway also supplies important precursor metabolites including 2-oxoglutarate. At the end of the cycle the remaining four-carbon part is transformed back to oxaloacetate. According to the genome sequence data, many organisms seem to lack genes for the full cycle, but contain genes for specific segments.

Citrate cycle (TCA cycle, Krebs cycle) (module M00009, complete in this genome)
1. Acetyl-CoA + Oxaloacetate <=> Citrate. Citrate + CoA <=> Acetyl-CoA + H2O + Oxaloacetate (R00351, EC 2.3.3.1, 2.3.3.5). Catalysed by citrate synthase: KALB_6333, KALB_603, KALB_623, KALB_2471, KALB_2472.
2. Citrate <=> Isocitrate. Citrate <=> cis-Aconitate + H2O (R01325, EC 4.2.1.3). Catalysed by aconitate hydratase: KALB_2962. Then: Isocitrate <=> cis-Aconitate + H2O (R01900, EC 4.2.1.3). Catalysed by aconitate hydratase: KALB_2962. Alternatively: Citrate <=> Isocitrate (R01324, EC 4.2.1.3). Catalysed by aconitate hydratase: KALB_2962.
3. Isocitrate => 2-Oxoglutarate. Isocitrate + NADP+ <=> Oxalosuccinate + NADPH + H+ (R01899, EC 1.1.1.42). Catalysed by isocitrate dehydrogenase: KALB_8052. Then: Oxalosuccinate <=> 2-Oxoglutarate + CO2 (R00268, EC 1.1.1.42). Catalysed by isocitrate dehydrogenase: KALB_8052. Alternatively: Isocitrate + NADP+ <=> 2-Oxoglutarate + CO2 + NADPH + H+ (R00267, EC 1.1.1.42). Catalysed by isocitrate dehydrogenase: KALB_8052.
4. 2-Oxoglutarate + Enzyme N6-(lipoyl)lysine => [Dihydrolipoyllysine-residue succinyltransferase] S-succinyldihydrolipoyllysine. 2-Oxoglutarate + Thiamin diphosphate <=> 3-Carboxy-1-hydroxypropyl-ThPP + CO2 (R00621, EC 1.2.4.2). Catalysed by multifunctional 2-oxoglutarate metabolism enzyme: KALB_7840. Then: 3-Carboxy-1-hydroxypropyl-ThPP + Enzyme N6-(lipoyl)lysine <=> [Dihydrolipoyllysine-residue succinyltransferase] S-succinyldihydrolipoyllysine + Thiamin diphosphate (R03316, EC 1.2.4.2). Catalysed by multifunctional 2-oxoglutarate metabolism enzyme: KALB_7840. Alternatively: 2-Oxoglutarate + Enzyme N6-(lipoyl)lysine <=> [Dihydrolipoyllysine-residue succinyltransferase] S-succinyldihydrolipoyllysine + CO2 (R01700, EC 1.2.4.2). Catalysed by multifunctional 2-oxoglutarate metabolism enzyme: KALB_7840.
5. [Dihydrolipoyllysine-residue succinyltransferase] S-succinyldihydrolipoyllysine <=> Succinyl-CoA + Enzyme N6-(dihydrolipoyl)lysine. Succinyl-CoA + Enzyme N6-(dihydrolipoyl)lysine <=> CoA + [Dihydrolipoyllysine-residue succinyltransferase] S-succinyldihydrolipoyllysine (R02570, EC 2.3.1.61). Catalysed by multifunctional 2-oxoglutarate metabolism enzyme: KALB_7840.
6. Enzyme N6-(dihydrolipoyl)lysine <=> Enzyme N6-(lipoyl)lysine. Enzyme N6-(dihydrolipoyl)lysine + NAD+ <=> Enzyme N6-(lipoyl)lysine + NADH + H+ (R07618, EC 1.8.1.4). Catalysed by dihydrolipoyl dehydrogenase: KALB_1941.
- Alternative to steps 4-5: 2-Oxoglutarate <=> Succinyl-CoA. 2 Reduced ferredoxin + Succinyl-CoA + CO2 + 2 H+ <=> 2 Oxidized ferredoxin + 2-Oxoglutarate + CoA (R01197, EC 1.2.7.11, 1.2.7.3). Catalysed by 2-oxoglutarate/2-oxoacid ferredoxin oxidoreductase subunit alpha: KALB_8281; 2-oxoglutarate/2-oxoacid ferredoxin oxidoreductase subunit beta: KALB_8282.
7. Succinyl-CoA <=> Succinate. ATP + Succinate + CoA <=> ADP + Orthophosphate + Succinyl-CoA (R00405, EC 6.2.1.5). Catalysed by succinyl-CoA synthetase alpha subunit: KALB_8106; succinyl-CoA synthetase beta subunit: KALB_8107.
8. Succinate <=> Fumarate. Quinone + Succinate <=> Hydroquinone + Fumarate (R02164, EC 1.3.5.1). Catalysed by succinate dehydrogenase flavoprotein subunit: KALB_6681, KALB_3188, KALB_8035; succinate dehydrogenase iron-sulfur subunit: KALB_6680, KALB_3187, KALB_8036; succinate dehydrogenase cytochrome b subunit: KALB_3189, KALB_8033; succinate dehydrogenase membrane anchor subunit: KALB_8034.
9. Fumarate <=> (S)-Malate. (S)-Malate <=> Fumarate + H2O (R01082, EC 4.2.1.2). Catalysed by fumarate hydratase, class I: KALB_6863; fumarate hydratase, class II: KALB_5593, KALB_887.
10. (S)-Malate <=> Oxaloacetate. (S)-Malate + NAD+ <=> Oxaloacetate + NADH + H+ (R00342, EC 1.1.1.37). Catalysed by malate dehydrogenase: KALB_8067.

Pyruvate oxidation, pyruvate => acetyl-CoA (module M00307, complete in this genome)
1. Pyruvate + Thiamin diphosphate => 2-(alpha-Hydroxyethyl)thiamine diphosphate. Pyruvate + Thiamin diphosphate <=> 2-(alpha-Hydroxyethyl)thiamine diphosphate + CO2 (R00014, EC 1.2.4.1). Catalysed by pyruvate dehydrogenase E1 component subunit alpha: KALB_4170; pyruvate dehydrogenase E1 component subunit beta: KALB_4171; pyruvate dehydrogenase E1 component: KALB_67, KALB_1850.
2. 2-(alpha-Hydroxyethyl)thiamine diphosphate + Enzyme N6-(lipoyl)lysine <=> [Dihydrolipoyllysine-residue acetyltransferase] S-acetyldihydrolipoyllysine + Thiamin diphosphate (R03270, EC 1.2.4.1). Catalysed by pyruvate dehydrogenase E1 component subunit alpha: KALB_4170; pyruvate dehydrogenase E1 component subunit beta: KALB_4171; pyruvate dehydrogenase E1 component: KALB_67, KALB_1850.
3. [Dihydrolipoyllysine-residue acetyltransferase] S-acetyldihydrolipoyllysine <=> Acetyl-CoA + Enzyme N6-(dihydrolipoyl)lysine. Acetyl-CoA + Enzyme N6-(dihydrolipoyl)lysine <=> CoA + [Dihydrolipoyllysine-residue acetyltransferase] S-acetyldihydrolipoyllysine (R02569, EC 2.3.1.12). Catalysed by pyruvate dehydrogenase E2 component (dihydrolipoyllysine-residue acetyltransferase): KALB_4172, KALB_1940.
- Alternative to steps 1-3: Pyruvate => Acetyl-CoA. Pyruvate + CoA + NAD+ <=> Acetyl-CoA + CO2 + NADH + H+ (R00209, EC 1.2.1.104). Catalysed by pyruvate dehydrogenase E1 component subunit alpha: KALB_4170; pyruvate dehydrogenase E1 component subunit beta: KALB_4171; pyruvate dehydrogenase E1 component: KALB_67, KALB_1850; dihydrolipoyl dehydrogenase: KALB_1941; pyruvate dehydrogenase E2 component (dihydrolipoyllysine-residue acetyltransferase): KALB_4172, KALB_1940. Alternatively: 2 Reduced ferredoxin + Acetyl-CoA + CO2 + 2 H+ <=> 2 Oxidized ferredoxin + Pyruvate + CoA (R01196, EC 1.2.7.11). Catalysed by 2-oxoglutarate/2-oxoacid ferredoxin oxidoreductase subunit alpha: KALB_8281; 2-oxoglutarate/2-oxoacid ferredoxin oxidoreductase subunit beta: KALB_8282.
4. Enzyme N6-(dihydrolipoyl)lysine <=> Enzyme N6-(lipoyl)lysine. Reaction R07618 (KALB_1941), as in step 6 of module M00009.

Further reactions
- Oxaloacetate => Phosphoenolpyruvate. GTP + Oxaloacetate <=> GDP + Phosphoenolpyruvate + CO2 (R00431, EC 4.1.1.32). Catalysed by phosphoenolpyruvate carboxykinase (GTP): KALB_5455, KALB_8718.
- Oxaloacetate => Phosphoenolpyruvate. ITP + Oxaloacetate <=> IDP + Phosphoenolpyruvate + CO2 (R00726, EC 4.1.1.32). Catalysed by phosphoenolpyruvate carboxykinase (GTP): KALB_5455, KALB_8718.
- Pyruvate => Oxaloacetate. ATP + Pyruvate + HCO3- <=> ADP + Orthophosphate + Oxaloacetate (R00344, EC 6.4.1.1). Catalysed by pyruvate carboxylase: KALB_7366.

Modules complete in this genome
- Citrate cycle, first carbon oxidation, oxaloacetate => 2-oxoglutarate (M00010)
- Citrate cycle, second carbon oxidation, 2-oxoglutarate => oxaloacetate (M00011)
- Gluconeogenesis, oxaloacetate => fructose-6P (M00003)
- Citrate cycle (TCA cycle, Krebs cycle) (M00009)
- Pyruvate oxidation, pyruvate => acetyl-CoA (M00307)
- Methylcitrate cycle (M00982)
